Organism: Virgibacillus necropolis. Proteins placed by automatic annotation (unreviewed entries).

Sub-pathway: malonyl-CoA from acetyl-CoA
Step 1 of 1: biotin carboxylase (EC 6.3.4.14). Genes: accC (CFK40_09805, A0A221MC80), accC (CFK40_11550, A0A221MDB6)
  N(6)-biotinyl-L-lysyl-[protein] + hydrogencarbonate + ATP = N(6)-carboxybiotinyl-L-lysyl-[protein] + ADP + phosphate + H(+) [RHEA:13501]
Step 1 of 1: acetyl-CoA carboxytransferase (EC 2.1.3.15). Genes: accA (CFK40_08315, A0A221MBJ2), accD (CFK40_08310, A0A221MBJ6)
  N(6)-carboxybiotinyl-L-lysyl-[protein] + acetyl-CoA = N(6)-biotinyl-L-lysyl-[protein] + malonyl-CoA [RHEA:54728]

Pathway: malonyl-CoA biosynthesis (lipid metabolism) in Virgibacillus necropolis.
